AGORA2 Citrobacter sp KTE151: Fatty acid synthesis
Organism: Citrobacter sp KTE151
127 reactions and 9 genes.

1. 10-methyl-trans-undec-2-enoyl-ACPNAD+ oxidoreductase (A-specific) (EAR10M11x), EC 1.3.1.9
   10-methyl-trans-undec-2-enoyl-ACP + proton + Nicotinamide adenine dinucleotide - reduced -> 10-methyl-undecanoyl-ACP + Nicotinamide adenine dinucleotide  (cytosol)
   Genes: WC7_RS13210
   MetaNetX MNXR27722

2. 10-methyl-undecanoyl-ACPmalonyl-[acyl-carrier-protein] C-acyltransferase (decarboxylating) (3OAS10M11), EC 2.3.1.41
   10-methyl-undecanoyl-ACP + proton + Malonyl-[acyl-carrier protein] -> 12-methyl-3-oxo-tridecanoyl-ACP + acyl carrier protein + Carbon dioxide  (cytosol)
   Genes: WC7_RS16475 and WC7_RS16455
   MetaNetX MNXR47572

3. 12-methyl-3-oxo-tridecanoyl-ACPNADP+ oxidoreductase (3OAR12M13), EC 1.1.1.100
   12-methyl-3-oxo-tridecanoyl-ACP + proton + Nicotinamide adenine dinucleotide phosphate - reduced <-> 12-methyl-3-hydroxy-tridecanoyl-ACP + Nicotinamide adenine dinucleotide phosphate  (cytosol)
   Genes: WC7_RS16465
   MetaNetX MNXR27700

4. Fatty-acyl-ACP synthase (n-C14:0ACP), reversed (FAS140ACPrev)
   acyl carrier protein + Carbon dioxide + Water + Myristoyl-ACP (n-C14:0ACP) + 2 Nicotinamide adenine dinucleotide phosphate -> Dodecanoyl-ACP (n-C12:0ACP) + 3 proton + Malonyl-[acyl-carrier protein] + 2 Nicotinamide adenine dinucleotide phosphate - reduced  (cytosol)
   MetaNetX MNXR55397

5. 3-oxoacyl-[acyl-carrier-protein] synthase (n-C14:0) (3OAS140), EC 2.3.1.41
   Dodecanoyl-ACP (n-C12:0ACP) + proton + Malonyl-[acyl-carrier protein] -> 3-Oxotetradecanoyl-[acyl-carrier protein] + acyl carrier protein + Carbon dioxide  (cytosol)
   Genes: (WC7_RS16455 and WC7_RS16475) or WC7_RS09695
   MetaNetX MNXR81382

6. 3-oxoacyl-[acyl-carrier-protein] reductase (n-C14:0) (3OAR140), EC 1.1.1.100
   3-Oxotetradecanoyl-[acyl-carrier protein] + proton + Nicotinamide adenine dinucleotide phosphate - reduced <-> (R)-3-Hydroxytetradecanoyl-[acyl-carrier protein] + Nicotinamide adenine dinucleotide phosphate  (cytosol)
   Genes: WC7_RS16465
   MetaNetX MNXR68185

7. 3-hydroxyacyl-[acyl-carrier-protein] dehydratase (n-C14:0) (3HAD140), EC 4.2.1.59
   (R)-3-Hydroxytetradecanoyl-[acyl-carrier protein] -> Water + trans-Tetradec-2-enoyl-[acyl-carrier protein]  (cytosol)
   MetaNetX MNXR68170

8. enoyl-[acyl-carrier-protein] reductase (NADH) (n-C14:0) (EAR140x), EC 1.3.1.9
   proton + Nicotinamide adenine dinucleotide - reduced + trans-Tetradec-2-enoyl-[acyl-carrier protein] -> Myristoyl-ACP (n-C14:0ACP) + Nicotinamide adenine dinucleotide  (cytosol)
   Genes: WC7_RS13210
   MetaNetX MNXR68773

9. 3-oxoacyl-[acyl-carrier-protein] synthase (n-C16:0) (3OAS160), EC 2.3.1.41
   proton + Malonyl-[acyl-carrier protein] + Myristoyl-ACP (n-C14:0ACP) -> 3-Oxohexadecanoyl-[acyl-carrier protein] + acyl carrier protein + Carbon dioxide  (cytosol)
   Genes: (WC7_RS16455 and WC7_RS16475) or WC7_RS09695
   MetaNetX MNXR81383

10. 3-oxoacyl-[acyl-carrier-protein] reductase (n-C16:0) (3OAR160), EC 1.1.1.100
   3-Oxohexadecanoyl-[acyl-carrier protein] + proton + Nicotinamide adenine dinucleotide phosphate - reduced <-> R-3-hydroxypalmitoyl-[acyl-carrier protein] + Nicotinamide adenine dinucleotide phosphate  (cytosol)
   Genes: WC7_RS16465
   MetaNetX MNXR68186

11. 3-hydroxyacyl-[acyl-carrier-protein] dehydratase (n-C16:0) (3HAD160), EC 4.2.1.59
   R-3-hydroxypalmitoyl-[acyl-carrier protein] -> Water + trans-Hexadec-2-enoyl-[acyl-carrier protein]  (cytosol)
   MetaNetX MNXR68172

12. enoyl-[acyl-carrier-protein] reductase (NADH) (n-C16:0) (EAR160x), EC 1.3.1.9
   proton + Nicotinamide adenine dinucleotide - reduced + trans-Hexadec-2-enoyl-[acyl-carrier protein] -> Nicotinamide adenine dinucleotide + Palmitoyl-ACP (n-C16:0ACP)  (cytosol)
   Genes: WC7_RS13210
   MetaNetX MNXR74372

13. 3-oxoacyl-[acyl-carrier-protein] synthase (n-C18:0) (3OAS180), EC 2.3.1.41
   proton + Malonyl-[acyl-carrier protein] + Palmitoyl-ACP (n-C16:0ACP) -> 3-Oxooctadecanoyl-[acyl-carrier protein] + acyl carrier protein + Carbon dioxide  (cytosol)
   Genes: WC7_RS16455 and WC7_RS16475
   MetaNetX MNXR79893

14. 3-oxoacyl-[acyl-carrier-protein] reductase (n-C18:0) (3OAR180), EC 1.1.1.100
   3-Oxooctadecanoyl-[acyl-carrier protein] + proton + Nicotinamide adenine dinucleotide phosphate - reduced <-> (R)-3-Hydroxyoctadecanoyl-[acyl-carrier protein] + Nicotinamide adenine dinucleotide phosphate  (cytosol)
   Genes: WC7_RS16465
   MetaNetX MNXR27735

15. 3-hydroxyacyl-[acyl-carrier-protein] dehydratase (n-C18:0) (3HAD180), EC 4.2.1.59
   (R)-3-Hydroxyoctadecanoyl-[acyl-carrier protein] -> Water + trans-octadec-2-enoyl-[acyl-carrier protein]  (cytosol)
   MetaNetX MNXR27736

16. enoyl-[acyl-carrier-protein] reductase (NADH) (n-C18:0) (EAR180x), EC 1.3.1.9
   proton + Nicotinamide adenine dinucleotide - reduced + trans-octadec-2-enoyl-[acyl-carrier protein] -> Nicotinamide adenine dinucleotide + Octadecanoyl-ACP (n-C18:0ACP)  (cytosol)
   Genes: WC7_RS13210
   MetaNetX MNXR27738

17. 3-oxoacyl-[acyl-carrier-protein] synthase (n-C10:0) (3OAS100), EC 2.3.1.41
   proton + Malonyl-[acyl-carrier protein] + Octanoyl-ACP (n-C8:0ACP) -> 3-Oxodecanoyl-[acyl-carrier protein] + acyl carrier protein + Carbon dioxide  (cytosol)
   Genes: (WC7_RS16475 and WC7_RS16455) or WC7_RS09695
   MetaNetX MNXR81380

18. 3-oxoacyl-[acyl-carrier-protein] reductase (n-C10:0) (3OAR100), EC 1.1.1.100
   3-Oxodecanoyl-[acyl-carrier protein] + proton + Nicotinamide adenine dinucleotide phosphate - reduced <-> (R)-3-Hydroxydecanoyl-[acyl-carrier protein] + Nicotinamide adenine dinucleotide phosphate  (cytosol)
   Genes: WC7_RS16465
   MetaNetX MNXR68183

19. 3-hydroxyacyl-[acyl-carrier-protein] dehydratase (n-C10:0) (3HAD100), EC 4.2.1.59
   (R)-3-Hydroxydecanoyl-[acyl-carrier protein] -> Water + trans-Dec-2-enoyl-[acyl-carrier protein]  (cytosol)
   MetaNetX MNXR68167

20. enoyl-[acyl-carrier-protein] reductase (NADH) (n-C10:0) (EAR100x), EC 1.3.1.9
   proton + Nicotinamide adenine dinucleotide - reduced + trans-Dec-2-enoyl-[acyl-carrier protein] -> Decanoyl-ACP (n-C10:0ACP) + Nicotinamide adenine dinucleotide  (cytosol)
   Genes: WC7_RS13210
   MetaNetX MNXR68768

21. 3-oxoacyl-[acyl-carrier-protein] synthase (n-C12:0) (3OAS120), EC 2.3.1.41
   Decanoyl-ACP (n-C10:0ACP) + proton + Malonyl-[acyl-carrier protein] -> 3-Oxododecanoyl-[acyl-carrier protein] + acyl carrier protein + Carbon dioxide  (cytosol)
   Genes: (WC7_RS16475 and WC7_RS16455) or WC7_RS09695
   MetaNetX MNXR81381

22. 3-oxoacyl-[acyl-carrier-protein] reductase (n-C12:0) (3OAR120), EC 1.1.1.100
   3-Oxododecanoyl-[acyl-carrier protein] + proton + Nicotinamide adenine dinucleotide phosphate - reduced <-> (R)-3-Hydroxydodecanoyl-[acyl-carrier protein] + Nicotinamide adenine dinucleotide phosphate  (cytosol)
   Genes: WC7_RS16465
   MetaNetX MNXR68184

23. 3-hydroxyacyl-[acyl-carrier-protein] dehydratase (n-C12:0) (3HAD120), EC 4.2.1.59
   (R)-3-Hydroxydodecanoyl-[acyl-carrier protein] -> Water + trans-Dodec-2-enoyl-[acyl-carrier protein]  (cytosol)
   MetaNetX MNXR68168

24. enoyl-[acyl-carrier-protein] reductase (NADH) (n-C12:0) (EAR120x), EC 1.3.1.9
   proton + Nicotinamide adenine dinucleotide - reduced + trans-Dodec-2-enoyl-[acyl-carrier protein] -> Dodecanoyl-ACP (n-C12:0ACP) + Nicotinamide adenine dinucleotide  (cytosol)
   Genes: WC7_RS13210
   MetaNetX MNXR68770

25. 10-methyl-dodecanoyl-ACPmalonyl-[acyl-carrier-protein] C-acyltransferase (decarboxylating) (3OAS10M12), EC 2.3.1.41
   10-methyl-dodecanoyl-ACP + proton + Malonyl-[acyl-carrier protein] -> 12-methyl-3-oxo-tetra-decanoyl-ACP + acyl carrier protein + Carbon dioxide  (cytosol)
   Genes: WC7_RS16455 and WC7_RS16475
   MetaNetX MNXR47558

26. 12-methyl-3-oxo-tetra-decanoyl-ACPNADP+ oxidoreductase (3OAR12M14), EC 1.1.1.100
   12-methyl-3-oxo-tetra-decanoyl-ACP + proton + Nicotinamide adenine dinucleotide phosphate - reduced <-> 12-methyl-3-hydroxy-tetra-decanoyl-ACP + Nicotinamide adenine dinucleotide phosphate  (cytosol)
   Genes: WC7_RS16465
   MetaNetX MNXR27650

27. 12-methyl-3-hydroxy-tetra-decanoyl-ACP hydro-lyase (3HAD12M14), EC 4.2.1.59
   12-methyl-3-hydroxy-tetra-decanoyl-ACP -> 12-methyl-trans-tetra-dec-2-enoyl-ACP + Water  (cytosol)
   MetaNetX MNXR27651

28. 12-methyl-trans-tetra-dec-2-enoyl-ACPNAD+ oxidoreductase (A-specific) (EAR12M14x), EC 1.3.1.9
   12-methyl-trans-tetra-dec-2-enoyl-ACP + proton + Nicotinamide adenine dinucleotide - reduced -> 12-methyl-tetra-decanoyl-ACP + Nicotinamide adenine dinucleotide  (cytosol)
   Genes: WC7_RS13210
   MetaNetX MNXR27711

29. 12-methyl-tetra-decanoyl-ACPmalonyl-[acyl-carrier-protein] C-acyltransferase (decarboxylating) (3OAS12M14), EC 2.3.1.41
   12-methyl-tetra-decanoyl-ACP + proton + Malonyl-[acyl-carrier protein] -> 14-methyl-3-oxo-hexa-decanoyl-ACP + acyl carrier protein + Carbon dioxide  (cytosol)
   Genes: WC7_RS16475 and WC7_RS16455
   MetaNetX MNXR47559

30. 14-methyl-3-oxo-hexa-decanoyl-ACPNADP+ oxidoreductase (3OAR14M16), EC 1.1.1.100
   14-methyl-3-oxo-hexa-decanoyl-ACP + proton + Nicotinamide adenine dinucleotide phosphate - reduced <-> 14-methyl-3-hydroxy-hexa-decanoyl-ACP + Nicotinamide adenine dinucleotide phosphate  (cytosol)
   Genes: WC7_RS16465
   MetaNetX MNXR27654

31. 14-methyl-3-hydroxy-hexa-decanoyl-ACP hydro-lyase (3HAD14M16), EC 4.2.1.59
   14-methyl-3-hydroxy-hexa-decanoyl-ACP -> 14-methyl-trans-hexa-dec-2-enoyl-ACP + Water  (cytosol)
   MetaNetX MNXR27655

32. 14-methyl-trans-hexa-dec-2-enoyl-ACPNAD+ oxidoreductase (A-specific) (EAR14M16x), EC 1.3.1.9
   14-methyl-trans-hexa-dec-2-enoyl-ACP + proton + Nicotinamide adenine dinucleotide - reduced -> 14-methyl-hexa-decanoyl-ACP + Nicotinamide adenine dinucleotide  (cytosol)
   Genes: WC7_RS13210
   MetaNetX MNXR27712

33. 11-methyl-dodecanoyl-ACPmalonyl-[acyl-carrier-protein] C-acyltransferase (decarboxylating) (3OAS11M12), EC 2.3.1.41
   11-methyl-dodecanoyl-ACP + proton + Malonyl-[acyl-carrier protein] -> 13-methyl-3-oxo-tetra-decanoyl-ACP + acyl carrier protein + Carbon dioxide  (cytosol)
   Genes: WC7_RS16455 and WC7_RS16475
   MetaNetX MNXR47565

34. 13-methyl-3-oxo-tetra-decanoyl-ACPNADP+ oxidoreductase (3OAR13M14), EC 1.1.1.100
   13-methyl-3-oxo-tetra-decanoyl-ACP + proton + Nicotinamide adenine dinucleotide phosphate - reduced <-> 13-methyl-3-hydroxy-tetra-decanoyl-ACP + Nicotinamide adenine dinucleotide phosphate  (cytosol)
   Genes: WC7_RS16465
   MetaNetX MNXR27675

35. 13-methyl-3-hydroxy-tetra-decanoyl-ACP hydro-lyase (3HAD13M14), EC 4.2.1.59
   13-methyl-3-hydroxy-tetra-decanoyl-ACP -> 13-methyl-trans-tetra-dec-2-enoyl-ACP + Water  (cytosol)
   MetaNetX MNXR27676

36. 13-methyl-trans-tetra-dec-2-enoyl-ACPNAD+ oxidoreductase (A-specific) (EAR13M14x), EC 1.3.1.9
   13-methyl-trans-tetra-dec-2-enoyl-ACP + proton + Nicotinamide adenine dinucleotide - reduced -> 13-methyl-tetra-decanoyl-ACP + Nicotinamide adenine dinucleotide  (cytosol)
   Genes: WC7_RS13210
   MetaNetX MNXR27717

37. 13-methyl-tetra-decanoyl-ACPmalonyl-[acyl-carrier-protein] C-acyltransferase (decarboxylating) (3OAS13M14), EC 2.3.1.41
   13-methyl-tetra-decanoyl-ACP + proton + Malonyl-[acyl-carrier protein] -> 15-methyl-3-oxo-hexa-decanoyl-ACP + acyl carrier protein + Carbon dioxide  (cytosol)
   Genes: WC7_RS16475 and WC7_RS16455
   MetaNetX MNXR47566

38. 15-methyl-3-oxo-hexa-decanoyl-ACPNADP+ oxidoreductase (3OAR15M16), EC 1.1.1.100
   15-methyl-3-oxo-hexa-decanoyl-ACP + proton + Nicotinamide adenine dinucleotide phosphate - reduced <-> 15-methyl-3-hydroxy-hexa-decanoyl-ACP + Nicotinamide adenine dinucleotide phosphate  (cytosol)
   Genes: WC7_RS16465
   MetaNetX MNXR27679

39. 15-methyl-3-hydroxy-hexa-decanoyl-ACP hydro-lyase (3HAD15M16), EC 4.2.1.59
   15-methyl-3-hydroxy-hexa-decanoyl-ACP -> 15-methyl-trans-hexa-dec-2-enoyl-ACP + Water  (cytosol)
   MetaNetX MNXR27680

40. 15-methyl-trans-hexa-dec-2-enoyl-ACPNAD+ oxidoreductase (A-specific) (EAR15M16x), EC 1.3.1.9
   15-methyl-trans-hexa-dec-2-enoyl-ACP + proton + Nicotinamide adenine dinucleotide - reduced -> 15-methyl-hexa-decanoyl-ACP + Nicotinamide adenine dinucleotide  (cytosol)
   Genes: WC7_RS13210
   MetaNetX MNXR27718

41. 12-methyl-tridecanoyl-ACPmalonyl-[acyl-carrier-protein] C-acyltransferase (decarboxylating) (3OAS12M13), EC 2.3.1.41
   12-methyl-tridecanoyl-ACP + proton + Malonyl-[acyl-carrier protein] -> 14-methyl-3-oxo-pentadecanoyl-ACP + acyl carrier protein + Carbon dioxide  (cytosol)
   Genes: WC7_RS16455 and WC7_RS16475
   MetaNetX MNXR47573

42. 14-methyl-3-oxo-pentadecanoyl-ACPNADP+ oxidoreductase (3OAR14M15), EC 1.1.1.100
   14-methyl-3-oxo-pentadecanoyl-ACP + proton + Nicotinamide adenine dinucleotide phosphate - reduced <-> 14-methyl-3-hydroxy-pentadecanoyl-ACP + Nicotinamide adenine dinucleotide phosphate  (cytosol)
   Genes: WC7_RS16465
   MetaNetX MNXR27704

43. 2-methylpropionyl-ACPmalonyl-[acyl-carrier-protein] C-acyltransferase (decarboxylating) (3OAS2M3), EC 2.3.1.41
   2-methylpropionyl-ACP,isobutyryl-ACP + proton + Malonyl-[acyl-carrier protein] -> 4-methyl-3-oxo-pentanoyl-ACP + acyl carrier protein + Carbon dioxide  (cytosol)
   Genes: WC7_RS16455 and WC7_RS16475
   MetaNetX MNXR47568

44. 4-methyl-3-oxo-pentanoyl-ACPNADP+ oxidoreductase (3OAR4M5), EC 1.1.1.100
   4-methyl-3-oxo-pentanoyl-ACP + proton + Nicotinamide adenine dinucleotide phosphate - reduced <-> 4-methyl-3-hydroxy-pentanoyl-ACP + Nicotinamide adenine dinucleotide phosphate  (cytosol)
   Genes: WC7_RS16465
   MetaNetX MNXR27684

45. 3-methylbutanoyl-ACPmalonyl-[acyl-carrier-protein] C-acyltransferase (decarboxylating) (3OAS3M4), EC 2.3.1.41
   3-methylbutanoyl-ACP,isovaleryl-ACP + proton + Malonyl-[acyl-carrier protein] -> 5-methyl-3-oxo-hexanoyl-ACP + acyl carrier protein + Carbon dioxide  (cytosol)
   Genes: WC7_RS16455 and WC7_RS16475
   MetaNetX MNXR47561

46. 5-methyl-3-oxo-hexanoyl-ACPNADP+ oxidoreductase (3OAR5M6), EC 1.1.1.100
   5-methyl-3-oxo-hexanoyl-ACP + proton + Nicotinamide adenine dinucleotide phosphate - reduced <-> 5-methyl-3-hydroxy-hexanoyl-ACP + Nicotinamide adenine dinucleotide phosphate  (cytosol)
   Genes: WC7_RS16465
   MetaNetX MNXR27659

47. 5-methyl-3-hydroxy-hexanoyl-ACP hydro-lyase (3HAD5M6), EC 4.2.1.59
   5-methyl-3-hydroxy-hexanoyl-ACP -> 5-methyl-trans-hex-2-enoyl-ACP + Water  (cytosol)
   MetaNetX MNXR27660

48. 5-methyl-trans-hex-2-enoyl-ACPNAD+ oxidoreductase (A-specific) (EAR5M6x), EC 1.3.1.9
   5-methyl-trans-hex-2-enoyl-ACP + proton + Nicotinamide adenine dinucleotide - reduced -> 5-methyl-hexanoyl-ACP + Nicotinamide adenine dinucleotide  (cytosol)
   Genes: WC7_RS13210
   MetaNetX MNXR27713

49. 5-methyl-hexanoyl-ACPmalonyl-[acyl-carrier-protein] C-acyltransferase (decarboxylating) (3OAS5M6), EC 2.3.1.41
   5-methyl-hexanoyl-ACP + proton + Malonyl-[acyl-carrier protein] -> 7-methyl-3-oxo-octanoyl-ACP + acyl carrier protein + Carbon dioxide  (cytosol)
   Genes: WC7_RS16475 and WC7_RS16455
   MetaNetX MNXR47562

50. 7-methyl-3-oxo-octanoyl-ACPNADP+ oxidoreductase (3OAR7M8), EC 1.1.1.100
   7-methyl-3-oxo-octanoyl-ACP + proton + Nicotinamide adenine dinucleotide phosphate - reduced <-> 7-methyl-3-hydroxy-octanoyl-ACP + Nicotinamide adenine dinucleotide phosphate  (cytosol)
   Genes: WC7_RS16465
   MetaNetX MNXR27663

51. 7-methyl-3-hydroxy-octanoyl-ACP hydro-lyase (3HAD7M8), EC 4.2.1.59
   7-methyl-3-hydroxy-octanoyl-ACP -> 7-methyl-trans-oct-2-enoyl-ACP + Water  (cytosol)
   MetaNetX MNXR27664

52. 7-methyl-trans-oct-2-enoyl-ACPNAD+ oxidoreductase (A-specific) (EAR7M8x), EC 1.3.1.9
   7-methyl-trans-oct-2-enoyl-ACP + proton + Nicotinamide adenine dinucleotide - reduced -> 7-methyl-octanoyl-ACP + Nicotinamide adenine dinucleotide  (cytosol)
   Genes: WC7_RS13210
   MetaNetX MNXR27714

53. 7-methyl-octanoyl-ACPmalonyl-[acyl-carrier-protein] C-acyltransferase (decarboxylating) (3OAS7M8), EC 2.3.1.41
   7-methyl-octanoyl-ACP + proton + Malonyl-[acyl-carrier protein] -> 9-methyl-3-oxo-decanoyl-ACP + acyl carrier protein + Carbon dioxide  (cytosol)
   Genes: WC7_RS16455 and WC7_RS16475
   MetaNetX MNXR47563

54. 9-methyl-3-oxo-decanoyl-ACPNADP+ oxidoreductase (3OAR9M10), EC 1.1.1.100
   9-methyl-3-oxo-decanoyl-ACP + proton + Nicotinamide adenine dinucleotide phosphate - reduced <-> 9-methyl-3-hydroxy-decanoyl-ACP + Nicotinamide adenine dinucleotide phosphate  (cytosol)
   Genes: WC7_RS16465
   MetaNetX MNXR27667

55. 9-methyl-3-hydroxy-decanoyl-ACP hydro-lyase (3HAD9M10), EC 4.2.1.59
   9-methyl-3-hydroxy-decanoyl-ACP -> 9-methyl-trans-dec-2-enoyl-ACP + Water  (cytosol)
   MetaNetX MNXR27668

56. 9-methyl-trans-dec-2-enoyl-ACPNAD+ oxidoreductase (A-specific) (EAR9M10x), EC 1.3.1.9
   9-methyl-trans-dec-2-enoyl-ACP + proton + Nicotinamide adenine dinucleotide - reduced -> 9-methyl-decanoyl-ACP + Nicotinamide adenine dinucleotide  (cytosol)
   Genes: WC7_RS13210
   MetaNetX MNXR27715

57. 9-methyl-decanoyl-ACPmalonyl-[acyl-carrier-protein] C-acyltransferase (decarboxylating) (3OAS9M10), EC 2.3.1.41
   9-methyl-decanoyl-ACP + proton + Malonyl-[acyl-carrier protein] -> 11-methyl-3-oxo-dodecanoyl-ACP + acyl carrier protein + Carbon dioxide  (cytosol)
   Genes: WC7_RS16475 and WC7_RS16455
   MetaNetX MNXR47564

58. 11-methyl-3-oxo-dodecanoyl-ACPNADP+ oxidoreductase (3OAR11M12), EC 1.1.1.100
   11-methyl-3-oxo-dodecanoyl-ACP + proton + Nicotinamide adenine dinucleotide phosphate - reduced <-> 11-methyl-3-hydroxy-dodecanoyl-ACP + Nicotinamide adenine dinucleotide phosphate  (cytosol)
   Genes: WC7_RS16465
   MetaNetX MNXR27671

59. 11-methyl-3-hydroxy-dodecanoyl-ACP hydro-lyase (3HAD11M12), EC 4.2.1.59
   11-methyl-3-hydroxy-dodecanoyl-ACP -> 11-methyl-trans-dodec-2-enoyl-ACP + Water  (cytosol)
   MetaNetX MNXR27672

60. 11-methyl-trans-dodec-2-enoyl-ACPNAD+ oxidoreductase (A-specific) (EAR11M12x), EC 1.3.1.9
   11-methyl-trans-dodec-2-enoyl-ACP + proton + Nicotinamide adenine dinucleotide - reduced -> 11-methyl-dodecanoyl-ACP + Nicotinamide adenine dinucleotide  (cytosol)
   Genes: WC7_RS13210
   MetaNetX MNXR27716

61. 4-methyl-3-oxo-hexanoyl-ACPmalonyl-[acyl-carrier-protein] C-acyltransferase (decarboxylating) (3OAS4M3O6), EC 2.3.1.41
   2-methylbutanoyl-ACP,2-methylbutyryl-ACP + proton + Malonyl-[acyl-carrier protein] -> 4-methyl-3-oxo-hexanoyl-ACP + acyl carrier protein + Carbon dioxide  (cytosol)
   Genes: WC7_RS16455 and WC7_RS16475
   MetaNetX MNXR47554

62. 4-methyl-3-oxo-hexanoyl-ACPNADP+ oxidoreductase (3OAR4M6), EC 1.1.1.100
   4-methyl-3-oxo-hexanoyl-ACP + proton + Nicotinamide adenine dinucleotide phosphate - reduced <-> 4-methyl-3-hydroxy-hexanoyl-ACP + Nicotinamide adenine dinucleotide phosphate  (cytosol)
   Genes: WC7_RS16465
   MetaNetX MNXR27634

63. 4-methyl-3-hydroxy-hexanoyl-ACP hydro-lyase (3HAD4M6), EC 4.2.1.59
   4-methyl-3-hydroxy-hexanoyl-ACP -> 4-methyl-trans-hex-2-enoyl-ACP + Water  (cytosol)
   MetaNetX MNXR27635

64. 4-methyl-trans-hex-2-enoyl-ACPNAD+ oxidoreductase (A-specific) (EAR4M6x), EC 1.3.1.9
   4-methyl-trans-hex-2-enoyl-ACP + proton + Nicotinamide adenine dinucleotide - reduced -> 4-methyl-hexanoyl-ACP + Nicotinamide adenine dinucleotide  (cytosol)
   Genes: WC7_RS13210
   MetaNetX MNXR27707

65. 4-methyl-hexanoyl-ACPmalonyl-[acyl-carrier-protein] C-acyltransferase (decarboxylating) (3OAS4M6), EC 2.3.1.41
   4-methyl-hexanoyl-ACP + proton + Malonyl-[acyl-carrier protein] -> 6-methyl-3-oxo-octanoyl-ACP + acyl carrier protein + Carbon dioxide  (cytosol)
   Genes: WC7_RS16475 and WC7_RS16455
   MetaNetX MNXR47555

66. 6-methyl-3-oxo-octanoyl-ACPNADP+ oxidoreductase (3OAR6M8), EC 1.1.1.100
   6-methyl-3-oxo-octanoyl-ACP + proton + Nicotinamide adenine dinucleotide phosphate - reduced <-> 6-methyl-3-hydroxy-octanoyl-ACP + Nicotinamide adenine dinucleotide phosphate  (cytosol)
   Genes: WC7_RS16465
   MetaNetX MNXR27638

67. 6-methyl-3-hydroxy-octanoyl-ACP hydro-lyase (3HAD6M8), EC 4.2.1.59
   6-methyl-3-hydroxy-octanoyl-ACP -> 6-methyl-trans-oct-2-enoyl-ACP + Water  (cytosol)
   MetaNetX MNXR27639

68. 6-methyl-trans-oct-2-enoyl-ACPNAD+ oxidoreductase (A-specific) (EAR6M8x), EC 1.3.1.9
   6-methyl-trans-oct-2-enoyl-ACP + proton + Nicotinamide adenine dinucleotide - reduced -> 6-methyl-octanoyl-ACP + Nicotinamide adenine dinucleotide  (cytosol)
   Genes: WC7_RS13210
   MetaNetX MNXR27708

69. 6-methyl-octanoyl-ACPmalonyl-[acyl-carrier-protein] C-acyltransferase (decarboxylating) (3OAS6M8), EC 2.3.1.41
   6-methyl-octanoyl-ACP + proton + Malonyl-[acyl-carrier protein] -> 8-methyl-3-oxo-decanoyl-ACP + acyl carrier protein + Carbon dioxide  (cytosol)
   Genes: WC7_RS16475 and WC7_RS16455
   MetaNetX MNXR47556

70. 8-methyl-3-oxo-decanoyl-ACPNADP+ oxidoreductase (3OAR8M10), EC 1.1.1.100
   8-methyl-3-oxo-decanoyl-ACP + proton + Nicotinamide adenine dinucleotide phosphate - reduced <-> 8-methyl-3-hydroxy-decanoyl-ACP + Nicotinamide adenine dinucleotide phosphate  (cytosol)
   Genes: WC7_RS16465
   MetaNetX MNXR27642

71. 8-methyl-3-hydroxy-decanoyl-ACP hydro-lyase (3HAD8M10), EC 4.2.1.59
   8-methyl-3-hydroxy-decanoyl-ACP -> 8-methyl-trans-dec-2-enoyl-ACP + Water  (cytosol)
   MetaNetX MNXR27643

72. 8-methyl-trans-dec-2-enoyl-ACPNAD+ oxidoreductase (A-specific) (EAR8M10x), EC 1.3.1.9
   8-methyl-trans-dec-2-enoyl-ACP + proton + Nicotinamide adenine dinucleotide - reduced -> 8-methyl-decanoyl-ACP + Nicotinamide adenine dinucleotide  (cytosol)
   Genes: WC7_RS13210
   MetaNetX MNXR27709

73. 8-methyl-decanoyl-ACPmalonyl-[acyl-carrier-protein] C-acyltransferase (decarboxylating) (3OAS8M10), EC 2.3.1.41
   8-methyl-decanoyl-ACP + proton + Malonyl-[acyl-carrier protein] -> 10-methyl-3-oxo-dodecanoyl-ACP + acyl carrier protein + Carbon dioxide  (cytosol)
   Genes: WC7_RS16455 and WC7_RS16475
   MetaNetX MNXR47557

74. 10-methyl-3-oxo-dodecanoyl-ACPNADP+ oxidoreductase (3OAR10M12), EC 1.1.1.100
   10-methyl-3-oxo-dodecanoyl-ACP + proton + Nicotinamide adenine dinucleotide phosphate - reduced <-> 10-methyl-3-hydroxy-dodecanoyl-ACP + Nicotinamide adenine dinucleotide phosphate  (cytosol)
   Genes: WC7_RS16465
   MetaNetX MNXR27646

75. 10-methyl-3-hydroxy-dodecanoyl-ACP hydro-lyase (3HAD10M12), EC 4.2.1.59
   10-methyl-3-hydroxy-dodecanoyl-ACP -> 10-methyl-trans-dodec-2-enoyl-ACP + Water  (cytosol)
   MetaNetX MNXR27647

76. 10-methyl-trans-dodec-2-enoyl-ACPNAD+ oxidoreductase (A-specific) (EAR10M12x), EC 1.3.1.9
   10-methyl-trans-dodec-2-enoyl-ACP + proton + Nicotinamide adenine dinucleotide - reduced -> 10-methyl-dodecanoyl-ACP + Nicotinamide adenine dinucleotide  (cytosol)
   Genes: WC7_RS13210
   MetaNetX MNXR27710

77. 4-methyl-pentanoyl-ACPmalonyl-[acyl-carrier-protein] C-acyltransferase (decarboxylating) (3OAS4M5), EC 2.3.1.41
   4-methyl-pentanoyl-ACP + proton + Malonyl-[acyl-carrier protein] -> 6-methyl-3-oxo-heptanoyl-ACP + acyl carrier protein + Carbon dioxide  (cytosol)
   Genes: WC7_RS16455 and WC7_RS16475
   MetaNetX MNXR47569

78. 6-methyl-3-oxo-heptanoyl-ACPNADP+ oxidoreductase (3OAR6M7), EC 1.1.1.100
   6-methyl-3-oxo-heptanoyl-ACP + proton + Nicotinamide adenine dinucleotide phosphate - reduced <-> 6-methyl-3-hydroxy-heptanoyl-ACP + Nicotinamide adenine dinucleotide phosphate  (cytosol)
   Genes: WC7_RS16465
   MetaNetX MNXR27688

79. 3-oxoacyl-[acyl-carrier-protein] synthase (n-C6:0) (3OAS60), EC 2.3.1.41
   Butyryl-ACP (n-C4:0ACP) + proton + Malonyl-[acyl-carrier protein] -> 3-Oxohexanoyl-[acyl-carrier protein] + acyl carrier protein + Carbon dioxide  (cytosol)
   Genes: (WC7_RS16475 and WC7_RS16455) or WC7_RS09695
   MetaNetX MNXR81385

80. 3-oxoacyl-[acyl-carrier-protein] reductase (n-C6:0) (3OAR60), EC 1.1.1.100
   3-Oxohexanoyl-[acyl-carrier protein] + proton + Nicotinamide adenine dinucleotide phosphate - reduced <-> (R)-3-Hydroxyhexanoyl-[acyl-carrier protein] + Nicotinamide adenine dinucleotide phosphate  (cytosol)
   Genes: WC7_RS16465
   MetaNetX MNXR68190

81. 3-hydroxyacyl-[acyl-carrier-protein] dehydratase (n-C6:0) (3HAD60), EC 4.2.1.59
   (R)-3-Hydroxyhexanoyl-[acyl-carrier protein] -> Water + trans-Hex-2-enoyl-[acyl-carrier protein]  (cytosol)
   MetaNetX MNXR68177

82. enoyl-[acyl-carrier-protein] reductase (NADH) (n-C6:0) (EAR60x), EC 1.3.1.9
   proton + Nicotinamide adenine dinucleotide - reduced + trans-Hex-2-enoyl-[acyl-carrier protein] -> Hexanoyl-ACP (n-C6:0ACP) + Nicotinamide adenine dinucleotide  (cytosol)
   Genes: WC7_RS13210
   MetaNetX MNXR68780

83. 3-oxoacyl-[acyl-carrier-protein] synthase (n-C8:0) (3OAS80), EC 2.3.1.41
   proton + Hexanoyl-ACP (n-C6:0ACP) + Malonyl-[acyl-carrier protein] -> 3-Oxooctanoyl-[acyl-carrier protein] + acyl carrier protein + Carbon dioxide  (cytosol)
   Genes: (WC7_RS16455 and WC7_RS16475) or WC7_RS09695
   MetaNetX MNXR81386

84. 3-oxoacyl-[acyl-carrier-protein] reductase (n-C8:0) (3OAR80), EC 1.1.1.100
   3-Oxooctanoyl-[acyl-carrier protein] + proton + Nicotinamide adenine dinucleotide phosphate - reduced <-> (R)-3-Hydroxyoctanoyl-[acyl-carrier protein] + Nicotinamide adenine dinucleotide phosphate  (cytosol)
   Genes: WC7_RS16465
   MetaNetX MNXR68191

85. 3-hydroxyacyl-[acyl-carrier-protein] dehydratase (n-C8:0) (3HAD80), EC 4.2.1.59
   (R)-3-Hydroxyoctanoyl-[acyl-carrier protein] -> Water + trans-Oct-2-enoyl-[acyl-carrier protein]  (cytosol)
   MetaNetX MNXR68178

86. enoyl-[acyl-carrier-protein] reductase (NADH) (n-C8:0) (EAR80x), EC 1.3.1.9
   proton + Nicotinamide adenine dinucleotide - reduced + trans-Oct-2-enoyl-[acyl-carrier protein] -> Nicotinamide adenine dinucleotide + Octanoyl-ACP (n-C8:0ACP)  (cytosol)
   Genes: WC7_RS13210
   MetaNetX MNXR68782

87. 6-methyl-heptanoyl-ACPmalonyl-[acyl-carrier-protein] C-acyltransferase (decarboxylating) (3OAS6M7), EC 2.3.1.41
   6-methyl-heptanoyl-ACP + proton + Malonyl-[acyl-carrier protein] -> 8-methyl-3-oxo-nonanoyl-ACP + acyl carrier protein + Carbon dioxide  (cytosol)
   Genes: WC7_RS16455 and WC7_RS16475
   MetaNetX MNXR47570

88. 8-methyl-3-oxo-nonanoyl-ACPNADP+ oxidoreductase (3OAR8M9), EC 1.1.1.100
   8-methyl-3-oxo-nonanoyl-ACP + proton + Nicotinamide adenine dinucleotide phosphate - reduced <-> 8-methyl-3-hydroxy-nonanoyl-ACP + Nicotinamide adenine dinucleotide phosphate  (cytosol)
   Genes: WC7_RS16465
   MetaNetX MNXR27692

89. 8-methyl-nonanoyl-ACPmalonyl-[acyl-carrier-protein] C-acyltransferase (decarboxylating) (3OAS8M9), EC 2.3.1.41
   8-methyl-nonanoyl-ACP + proton + Malonyl-[acyl-carrier protein] -> 10-methyl-3-oxo-undecanoyl-ACP + acyl carrier protein + Carbon dioxide  (cytosol)
   Genes: WC7_RS16475 and WC7_RS16455
   MetaNetX MNXR47571

90. 10-methyl-3-oxo-undecanoyl-ACPNADP+ oxidoreductase (3OAR10M11), EC 1.1.1.100
   10-methyl-3-oxo-undecanoyl-ACP + proton + Nicotinamide adenine dinucleotide phosphate - reduced <-> 10-methyl-3-hydroxy-undecanoyl-ACP + Nicotinamide adenine dinucleotide phosphate  (cytosol)
   Genes: WC7_RS16465
   MetaNetX MNXR27696

91. beta-ketoacyl-ACP synthase (KAS14), EC 2.3.1.41
   Acetyl-ACP + proton + Malonyl-[acyl-carrier protein] -> acyl carrier protein + Acetoacetyl-ACP + Carbon dioxide  (cytosol)
   Genes: (WC7_RS16455 and WC7_RS16475) or WC7_RS09695
   MetaNetX MNXR83172

92. 3-oxoacyl-[acyl-carrier-protein] reductase (n-C4:0) (3OAR40), EC 1.1.1.100
   Acetoacetyl-ACP + proton + Nicotinamide adenine dinucleotide phosphate - reduced <-> (3R)-3-Hydroxyacyl-[acyl-carrier protein] + Nicotinamide adenine dinucleotide phosphate  (cytosol)
   Genes: WC7_RS16465
   MetaNetX MNXR74285

93. 3-hydroxyacyl-[acyl-carrier-protein] dehydratase (n-C4:0) (3HAD40), EC 4.2.1.59
   (3R)-3-Hydroxyacyl-[acyl-carrier protein] -> But-2-enoyl-[acyl-carrier protein] + Water  (cytosol)
   MetaNetX MNXR71008

94. enoyl-[acyl-carrier-protein] reductase (NADH) (n-C4:0) (EAR40x), EC 1.3.1.9
   But-2-enoyl-[acyl-carrier protein] + proton + Nicotinamide adenine dinucleotide - reduced -> Butyryl-ACP (n-C4:0ACP) + Nicotinamide adenine dinucleotide  (cytosol)
   Genes: WC7_RS13210

95. 12-methyl-trans-tridec-2-enoyl-ACPNAD+ oxidoreductase (A-specific) (EAR12M13x), EC 1.3.1.9
   12-methyl-trans-tridec-2-enoyl-ACP + proton + Nicotinamide adenine dinucleotide - reduced -> 12-methyl-tridecanoyl-ACP + Nicotinamide adenine dinucleotide  (cytosol)
   Genes: WC7_RS13210
   MetaNetX MNXR27723

96. 14-methyl-trans-pentadec-2-enoyl-ACPNAD+ oxidoreductase (A-specific) (EAR14M15x), EC 1.3.1.9
   14-methyl-trans-pentadec-2-enoyl-ACP + proton + Nicotinamide adenine dinucleotide - reduced -> 14-methyl-pentadecanoyl-ACP + Nicotinamide adenine dinucleotide  (cytosol)
   Genes: WC7_RS13210
   MetaNetX MNXR27724

97. 4-methyl-trans-pent-2-enoyl-ACPNAD+ oxidoreductase (A-specific) (EAR4M5x), EC 1.3.1.9
   4-methyl-trans-pent-2-enoyl-ACP + proton + Nicotinamide adenine dinucleotide - reduced -> 4-methyl-pentanoyl-ACP + Nicotinamide adenine dinucleotide  (cytosol)
   Genes: WC7_RS13210
   MetaNetX MNXR27719

98. 6-methyl-trans-hept-2-enoyl-ACPNAD+ oxidoreductase (A-specific) (EAR6M7x), EC 1.3.1.9
   6-methyl-trans-hept-2-enoyl-ACP + proton + Nicotinamide adenine dinucleotide - reduced -> 6-methyl-heptanoyl-ACP + Nicotinamide adenine dinucleotide  (cytosol)
   Genes: WC7_RS13210
   MetaNetX MNXR27720

99. 8-methyl-trans-non-2-enoyl-ACPNAD+ oxidoreductase (A-specific) (EAR8M9x), EC 1.3.1.9
   8-methyl-trans-non-2-enoyl-ACP + proton + Nicotinamide adenine dinucleotide - reduced -> 8-methyl-nonanoyl-ACP + Nicotinamide adenine dinucleotide  (cytosol)
   Genes: WC7_RS13210
   MetaNetX MNXR27721

100. 3-hydroxyacyl-CoA dehydratase (3-hydroxyisobutyryl-CoA) (ECOAH12), EC 4.2.1.17
   2-Methylprop-2-enoyl-CoA + Water -> (S)-3-Hydroxyisobutyryl-CoA  (cytosol)
   Genes: WC7_RS01670 or WC7_RS09645
   MetaNetX MNXR32870

101. 2-Methylprop-2-enoyl-CoA (2-Methylbut-2-enoyl-CoA) (ECOAH9), EC 4.2.1.17
   2-methylcrotonoyl-CoA(4-) + Water <-> (2S,3S)-3-hydroxy-2-methylbutanoyl-CoA(4-)  (cytosol)
   Genes: WC7_RS09645 or WC7_RS01670
   MetaNetX MNXR1873

102. 3-hydroxyacyl-CoA dehydrogenase (2-Methylacetoacetyl-CoA) (HACD9), EC 1.1.1.35
   (2S,3S)-3-hydroxy-2-methylbutanoyl-CoA(4-) + Nicotinamide adenine dinucleotide <-> 2-methylacetoacetyl-CoA(4-) + proton + Nicotinamide adenine dinucleotide - reduced  (cytosol)
   Genes: unknown gene and (WC7_RS09645 or WC7_RS13955 or WC7_RS01670)
   MetaNetX MNXR2909

103. Fatty-Acid- Coenzyme A Ligase (Tetradecanoate) (FACOAL140i), EC 6.2.1.3
   ATP + Coenzyme A + tetradecanoate (n-C14:0) -> AMP + Diphosphate + Tetradecanoyl-CoA (n-C14:0CoA)  (cytosol)
   Genes: WC7_RS12375

104. C160 Fatty Acid Activation (FACOAL160i), EC 6.2.1.3
   ATP + Coenzyme A + Hexadecanoate (n-C16:0) -> AMP + Palmitoyl-CoA (n-C16:0CoA) + Diphosphate  (cytosol)
   Genes: WC7_RS12375

105. Fatty-Acid- Coenzyme A Ligase (Hexadecenoate) (FACOAL161)
   ATP + Coenzyme A + Hexadecenoate (n-C16:1) <-> AMP + Hexadecenoyl-CoA (n-C16:1CoA) + Diphosphate  (cytosol)
   Genes: WC7_RS12375
   MetaNetX MNXR99156

106. C180 Fatty Acid Activation (FACOAL180i), EC 6.2.1.3
   ATP + Coenzyme A + octadecanoate (n-C18:0) -> AMP + Diphosphate + Stearoyl-CoA (n-C18:0CoA)  (cytosol)
   Genes: WC7_RS12375

107. C181 Fatty Acid Activation (FACOAL181i), EC 6.2.1.3
   ATP + Coenzyme A + octadecenoate (n-C18:1) -> AMP + Octadecenoyl-CoA (n-C18:1CoA) + Diphosphate  (cytosol)
   Genes: WC7_RS12375

108. fatty-acid--CoA ligase (ANTEISO15) (FACOALAI15), EC 6.2.1.3
   ATP + Coenzyme A + Fatty acid (Anteiso-C15:0) <-> fa4coa,Anteiso-C15:0 CoA Anteisopentadecanoyl-CoA + AMP + Diphosphate  (cytosol)
   Genes: WC7_RS12375
   MetaNetX MNXR27602

109. fatty-acid--CoA ligase (ANTEISO17) (FACOALAI17), EC 6.2.1.3
   ATP + Coenzyme A + Fatty acid (Anteiso-C17:0) <-> fa12coa,Anteiso-C17:0 CoA Anteisoheptadecanoyl-CoA + AMP + Diphosphate  (cytosol)
   Genes: WC7_RS12375
   MetaNetX MNXR27605

110. fatty-acid--CoA ligase (ISO14) (FACOALI14), EC 6.2.1.3
   ATP + Coenzyme A + Fatty acid (Iso-C14:0) <-> AMP + fa1coa,Iso-C14:0 CoA Isotetradecanoyl-CoA + Diphosphate  (cytosol)
   Genes: WC7_RS12375
   MetaNetX MNXR27601

111. fatty-acid--CoA ligase (ISO15) (FACOALI15), EC 6.2.1.3
   ATP + Coenzyme A + Fatty acid (Iso-C15:0) <-> AMP + fa3coa,Iso-C15:0 CoA Isopentadecanoyl-CoA + Diphosphate  (cytosol)
   Genes: WC7_RS12375
   MetaNetX MNXR27603

112. fatty-acid--CoA ligase (ISO16) (FACOALI16), EC 6.2.1.3
   ATP + Coenzyme A + Fatty acid (iso-C16:0) <-> AMP + fa6coa,Iso-C16:0 CoA Isohexadecanoyl-CoA + Diphosphate  (cytosol)
   Genes: WC7_RS12375
   MetaNetX MNXR27604

113. fatty-acid--CoA ligase (ISO17) (FACOALI17), EC 6.2.1.3
   ATP + Coenzyme A + Fatty acid (Iso-C17:0) <-> AMP + fa11coa, Iso-C17:0 CoA Isoheptadecanoyl-CoA + Diphosphate  (cytosol)
   Genes: WC7_RS12375
   MetaNetX MNXR27606

114. 3-hydroxyacyl-CoA dehydrogenase (acetoacetyl-CoA) (HACD1), EC 1.1.1.35
   Acetoacetyl-CoA + proton + Nicotinamide adenine dinucleotide - reduced <-> (S)-3-hydroxybutanoyl-CoA(4-) + Nicotinamide adenine dinucleotide  (cytosol)
   Genes: (WC7_RS09645 or WC7_RS13955 or WC7_RS01670) and unknown gene
   MetaNetX MNXR2899

115. 3-hydroxyacyl-CoA dehydratase (3-hydroxybutanoyl-CoA) (ECOAH1), EC 4.2.1.17
   (S)-3-hydroxybutanoyl-CoA(4-) <-> crotonoyl-CoA(4-) + Water  (cytosol)
   Genes: WC7_RS01670 or WC7_RS09645
   MetaNetX MNXR1863

116. 3-hydroxyacyl-CoA dehydrogenase (3-oxohexanoyl-CoA) (HACD2), EC 1.1.1.35
   3-Oxohexanoyl-CoA + proton + Nicotinamide adenine dinucleotide - reduced <-> (S)-3-Hydroxyhexanoyl-CoA + Nicotinamide adenine dinucleotide  (cytosol)
   Genes: (WC7_RS09645 or WC7_RS13955 or WC7_RS01670) and unknown gene
   MetaNetX MNXR2901

117. 3-hydroxyacyl-CoA dehydrogenase (3-oxooctanoyl-CoA) (HACD3), EC 1.1.1.35
   3-Oxooctanoyl-CoA + proton + Nicotinamide adenine dinucleotide - reduced <-> (S)-3-Hydroxyoctanoyl-CoA + Nicotinamide adenine dinucleotide  (cytosol)
   Genes: (WC7_RS01670 or WC7_RS09645 or WC7_RS13955) and unknown gene
   MetaNetX MNXR2902

118. 3-hydroxyacyl-CoA dehydratase (3-hydroxyoctanoyl-CoA) (ECOAH3), EC 4.2.1.17
   (S)-3-Hydroxyoctanoyl-CoA <-> Water + trans-Oct-2-enoyl-CoA  (cytosol)
   Genes: WC7_RS09645 or WC7_RS01670
   MetaNetX MNXR1867

119. 3-hydroxyacyl-CoA dehydrogenase (3-oxodecanoyl-CoA) (HACD4), EC 1.1.1.35
   3-Oxodecanoyl-CoA + proton + Nicotinamide adenine dinucleotide - reduced <-> (S)-3-Hydroxydecanoyl-CoA + Nicotinamide adenine dinucleotide  (cytosol)
   Genes: (WC7_RS13955 or WC7_RS09645 or WC7_RS01670) and unknown gene
   MetaNetX MNXR2903

120. 3-hydroxyacyl-CoA dehydratase (3-hydroxydecanoyl-CoA) (ECOAH4), EC 4.2.1.17
   (S)-3-Hydroxydecanoyl-CoA <-> trans-Dec-2-enoyl-CoA + Water  (cytosol)
   Genes: WC7_RS09645 or WC7_RS01670
   MetaNetX MNXR1868

121. 3-hydroxyacyl-CoA dehydrogenase (3-oxododecanoyl-CoA) (HACD5), EC 1.1.1.35
   3-Oxododecanoyl-CoA + proton + Nicotinamide adenine dinucleotide - reduced <-> (S)-3-Hydroxydodecanoyl-CoA + Nicotinamide adenine dinucleotide  (cytosol)
   Genes: unknown gene and (WC7_RS01670 or WC7_RS09645 or WC7_RS13955)
   MetaNetX MNXR2904

122. 3-hydroxyacyl-CoA dehydratase (3-hydroxydodecanoyl-CoA) (ECOAH5), EC 4.2.1.17
   (S)-3-Hydroxydodecanoyl-CoA <-> trans-Dodec-2-enoyl-CoA + Water  (cytosol)
   Genes: WC7_RS09645 or WC7_RS01670
   MetaNetX MNXR1869

123. 3-hydroxyacyl-CoA dehydrogenase (3-oxotetradecanoyl-CoA) (HACD6), EC 1.1.1.35
   3-Oxotetradecanoyl-CoA + proton + Nicotinamide adenine dinucleotide - reduced <-> (S)-3-Hydroxytetradecanoyl-CoA + Nicotinamide adenine dinucleotide  (cytosol)
   Genes: (WC7_RS13955 or WC7_RS09645 or WC7_RS01670) and unknown gene
   MetaNetX MNXR2905

124. 3-hydroxyacyl-CoA dehydratase (3-hydroxytetradecanoyl-CoA) (ECOAH6), EC 4.2.1.17
   (S)-3-Hydroxytetradecanoyl-CoA <-> Water + trans-Tetradec-2-enoyl-CoA  (cytosol)
   Genes: WC7_RS09645 or WC7_RS01670
   MetaNetX MNXR1870

125. 3-hydroxyacyl-CoA dehydrogenase (3-oxohexadecanoyl-CoA) (HACD7), EC 1.1.1.35
   3-oxopalmitoyl-CoA(4-) + proton + Nicotinamide adenine dinucleotide - reduced <-> (S)-3-Hydroxyhexadecanoyl-CoA + Nicotinamide adenine dinucleotide  (cytosol)
   Genes: (WC7_RS09645 or WC7_RS13955 or WC7_RS01670) and unknown gene
   MetaNetX MNXR2906

126. 3-hydroxyacyl-CoA dehydratase (3-hydroxyhexadecanoyl-CoA) (ECOAH7), EC 4.2.1.17
   (S)-3-Hydroxyhexadecanoyl-CoA <-> Water + trans-Hexadec-2-enoyl-CoA  (cytosol)
   Genes: WC7_RS09645 or WC7_RS01670
   MetaNetX MNXR1871

127. 3-hydroxyadipyl-CoA dehydrogenase (NADH) (HADPCOADH3), EC 1.1.1.35
   (3S)-3-Hydroxyadipyl-CoA + Nicotinamide adenine dinucleotide -> proton + Nicotinamide adenine dinucleotide - reduced + 3-Oxoadipyl-CoA  (cytosol)
   Genes: unknown gene and (WC7_RS01670 or WC7_RS13955 or WC7_RS09645)
   MetaNetX MNXR60328